Exopolysaccharide biosynthesis - Actinomyces urogenitalis
KEGG pathway auo00543
Organism: Actinomyces urogenitalis (Prokaryotes > Bacteria > Actinomycetota > Actinomyces)
Genes are placed on KEGG's reference pathway by orthology. The organism may not use every step.
Only part of this genome's gene assignments is listed here.
Class: Metabolism > Glycan biosynthesis and metabolism

Extracellular polysaccharides or exopolysaccharides (EPS) are diverse macromolecules synthesized by microorganisms and secreted into the surrounding environment. Major parts of biofilms for bacterial communities are formed by exopolysaccharides, such as colonic acid, alginate, Psl polysaccharide, poly-N-acetyl-glucosamine and vibrio polysaccharide. Other examples of EPSs include amylovoran and stewartan in plant-pathogenic bacteria, as well as industrially used xanthan.

Genes:
- epsC (R3I39_10505): serine O-acetyltransferase EpsC [K00640; EC 2.3.1.30]
- R3I39_11005: MraY family glycosyltransferase [K02851; EC 2.7.8.33, 2.7.8.35]
